Carbohydrate-active enzymes of one genome, by CAZy family (locus or protein name [GenBank protein]).
Glycoside Hydrolases (GH) in 49 proteins; GlycosylTransferases (GT) in 45 proteins; Carbohydrate Esterases (CE) in 3 proteins; Carbohydrate-Binding Modules (CBM) in 12 proteins

GH1
  AW51_04115 [AMY82362.1]
  AW51_00520 [AMY81686.1]
GH3
  AW51_13120 [AMY84049.1]
  AW51_08165 [AMY83129.1]
GH4
  AW51_20655 [AMY85461.1]
  AW51_12545 [AMY83943.1]
GH8
  AW51_01330 [AMY85840.1]
GH13
  AW51_11320 [AMY83715.1]
  AW51_09250 [AMY83335.1]
  AW51_01095 (MalS) [AMY81800.1]
  AW51_19925 [AMY85323.1]
GH18+CBM5
  AW51_19080 [AMY85165.1]
GH19
  AW51_14050 [AMY84224.1]
  AW51_09710 (fragment) [AMY83420.1]
GH19+CBM73
  AW51_17980 [AMY84953.1]
GH23
  AW51_06200 [AMY82755.1]
  AW51_03805 (MltC) [AMY82304.1]
  AW51_10090 (EmtA) [AMY83486.1]
  AW51_21070 [AMY85544.1]
  AW51_05000 [AMY82534.1]
  AW51_19260 [AMY85201.1]
GH23+CBM50+CBM50
  AW51_17845 (MltD) [AMY84932.1]
GH24
  AW51_01390 (fragment) [AMY81851.1]
  AW51_05735 [AMY82671.1]
GH31
  AW51_22030 [AMY85720.1]
  AW51_00675 [AMY81716.1]
  AW51_18960 [AMY85142.1]
GH33
  AW51_12875 [AMY84006.1]
GH37
  AW51_01400 (TreF) [AMY81853.1]
  AW51_10105 (TreA) [AMY83489.1]
GH43
  AW51_18410 [AMY85036.1]
GH73
  AW51_13260 (FlgJ) [AMY84076.1]
  AW51_01105 [AMY85839.1]
GH77
  AW51_01810 (MalQ) [AMY81931.1]
GH102
  AW51_04440 (MltA) [AMY82423.1]
GH103
  AW51_05235 [AMY82579.1]
GH105
  AW51_09500 [AMY83381.1]
GH108
  AW51_19090 [AMY85167.1]
GH127
  AW51_01020 [AMY81785.1]
GH186
  AW51_13420 (MdoG) [AMY84107.1]
  AW51_11000 (MdoD) [AMY83655.1]
GHnc
  AW51_00390 [AMY81660.1]
  AW51_23600 [AMY86150.1]
  AW51_13170 [AMY84058.1]
GT1
  AW51_05540 [AMY82633.1]
GT2
  AW51_15535 [AMY84499.1]
  AW51_08425 [AMY83180.1]
  AW51_01320 (BcsA) [AMY81839.1]
  AW51_07560 [AMY83014.1]
  AW51_13415 [AMY84106.1]
  AW51_15555 [AMY84503.1]
  AW51_08445 [AMY83184.1]
  AW51_21135 [AMY85557.1]
  AW51_00880 [AMY81757.1]
  AW51_08550 [AMY83204.1]
GT4
  AW51_00845 [AMY81750.1]
  AW51_00820 [AMY81745.1]
  AW51_00805 [AMY81742.1]
  AW51_08500 [AMY83195.1]
  AW51_08435 [AMY83182.1]
  AW51_08545 [AMY83203.1]
  AW51_15550 [AMY84502.1]
  AW51_08470 [AMY83189.1]
GT5
  AW51_01735 (GlgA) [AMY81917.1]
GT8
  AW51_00830 [AMY81747.1]
  AW51_00825 [AMY81746.1]
  AW51_00815 [AMY81744.1]
GT9
  AW51_00860 [AMY81753.1]
  AW51_00855 [AMY81752.1]
  AW51_00800 [AMY81741.1]
GT19
  AW51_18000 (LpxB) [AMY84957.1]
GT20
  AW51_09415 [AMY83364.1]
GT26
  AW51_22440 [AMY85789.1]
GT28
  AW51_18515 (MurG) [AMY85057.1]
GT30
  AW51_00795 [AMY81740.1]
GT35
  AW51_01805 [AMY81930.1]
  AW51_01740 [AMY81918.1]
GT51
  AW51_01910 (MrcA) [AMY81950.1]
  AW51_18195 (MrcB) [AMY84995.1]
  AW51_02750 (MtgA) [AMY82107.1]
  AW51_06380 [AMY82790.1]
GT56
  AW51_22450 [AMY85791.1]
GT73
  AW51_00840 [AMY81749.1]
GT83
  AW51_07545 (ArnT) [AMY83011.1]
GT119
  AW51_18520 [AMY85058.1]
  AW51_15970 [AMY84574.1]
GT120
  AW51_22445 [AMY85790.1]
GT121
  AW51_00850 [AMY81751.1]
GTnc
  AW51_15530 [AMY84498.1]
CE8
  AW51_15215 [AMY84447.1]
CE9
  AW51_15745 (NagA) [AMY84539.1]
CE11
  AW51_18485 (LpxC) [AMY85051.1]
CBM34+GH13
  AW51_17110 [AMY84795.1]
CBM48+GH13
  AW51_11325 [AMY83716.1]
  AW51_01720 [AMY81914.1]
  AW51_11315 [AMY83714.1]
  AW51_01725 [AMY81915.1]
CBM50
  AW51_04755 (NlpD) [AMY82485.1]
  AW51_05425 [AMY82611.1]
  AW51_09605 [AMY83402.1]
  AW51_04185 [AMY85864.1]

Together, these records describe Salmonella enterica subsp. enterica serovar Anatum str. USDA-ARS-USMARC-1736.